MapMan bin: Solute transport > primary active transport > ABC superfamily > ABC1 family > subfamily ABCC transporter
Species: Ananas comosus
Database: MapMan bin assignment (PLAZA 5.0)
Identifier: 24.1.3.1.2
Parent bin: Solute transport > primary active transport > ABC superfamily > ABC1 family

Genes assigned to this bin (15):
Aco012910, LOC109729063, LOC109717515, Aco014828, LOC109710498, Aco009750, LOC109716319, Aco019507, Aco017858, Aco016941, LOC109719444, Aco027927, Aco000353, Aco006625, LOC109709187
